# RNA processing > messenger ribonucleoparticle (mRNP) export > TREX/THO mRNP trafficking complex > THO subcomplex > component THOC3/Tex1

Organism: Chlamydomonas reinhardtii
Source: MapMan bin assignment (PLAZA 5.0)

Genes assigned to this bin (1):
- CHLRE_12g559850v5 (uncharacterized protein)

Identifier: 16.10.1.1.3
Parent bin: RNA processing > messenger ribonucleoparticle (mRNP) export > TREX/THO mRNP trafficking complex > THO subcomplex
